Pectin degradation in Ascosphaera apis ARSEF 7405

Class: Glycan metabolism. Proteins placed by automatic annotation (unreviewed entries).

Other members. Genes: AAP_02410 (A0A168A8U7)
